choline biosynthesis I

Organism: Solanum melongena
Source: EggplantCyc enzyme list, placed on PMN pathways by enzyme name (computationally predicted pathway/genome database)

Reactions in order:
1. H+ + L-serine => ethanolamine + CO2 (EC 4.1.1; RXN-5641)
   no enzyme is linked to this step in the database
2. ethanolamine + ATP => H+ + O-phosphoethanolamine + ADP (EC 2.7.1.82; ETHANOLAMINE-KINASE-RXN)
   enzyme: ethanolamine kinase, encoded by SME2.5_02508.1_G00002.1, SME2.5_04950.1_G00001.1, SME2.5_01378.1_G00004.1, SME2.5_01378.1_G00006.1
3. S-adenosyl-L-methionine + O-phosphoethanolamine => H+ + S-adenosyl-L-homocysteine + N-methylethanolamine phosphate (EC 2.1.1.103; 2.1.1.103-RXN)
   enzyme: phosphoethanolamine N-methyltransferase, encoded by SME2.5_04242.1_G00007.1, SME2.5_04732.1_G00001.1, SME2.5_08647.1_G00004.1, SME2.5_00008.1_G00043.1, SME2.5_00011.1_G00020.1
4. S-adenosyl-L-methionine + N-methylethanolamine phosphate => H+ + N-dimethylethanolamine phosphate + S-adenosyl-L-homocysteine (EC 2.1.1.103; RXN-5642)
   no enzyme is linked to this step in the database
5. S-adenosyl-L-methionine + N-dimethylethanolamine phosphate => H+ + phosphocholine + S-adenosyl-L-homocysteine (EC 2.1.1.103; RXN-5643)
   no enzyme is linked to this step in the database
6. phosphocholine + H2O => choline + phosphate (EC 3.1.3.75; RXN-5647; location: periplasm (sensu Gram-negative Bacteria))
   enzyme: phosphocholine phosphatase, encoded by SME2.5_00626.1_G00003.1

Genes (10): SME2.5_02508.1_G00002.1, SME2.5_04950.1_G00001.1, SME2.5_01378.1_G00004.1, SME2.5_01378.1_G00006.1, SME2.5_04242.1_G00007.1, SME2.5_04732.1_G00001.1, SME2.5_08647.1_G00004.1, SME2.5_00008.1_G00043.1, SME2.5_00011.1_G00020.1, SME2.5_00626.1_G00003.1

Identifier: PWY-3385
Pathway class: Choline Biosynthesis
Part of: superpathway of choline biosynthesis
Linked pathways: phosphocholine -> choline biosynthesis III; choline -> glycine betaine biosynthesis III (plants)
Evidence in the reference record: computational
References: PMID 7748903

Summary (from the reference record of this pathway):
General information: Choline is a fundamental metabolite in plants because of its contribution to the synthesis of the membrane phospholipid phosphatidylcholine, which accounts for 40 to 60% of lipids in non-plastid plant membranes [PMID 12215503]. Choline is also a precursor for the formation of glycine betaine (glycine betaine biosynthesis III (plants)) in certain plants such as spinach, where this osmoprotectant is accumulated and confers also tolerance to salinity, drought, and other environmental stresses. In addition choline has been recognized as an essential nutrient for humans [PMID 11481443]. The choline biosynthetic pathway enables plants to decouple choline synthesis from lipid metabolism (Kennedy pathway - diacylglycerol and triacylglycerol biosynthesis) and provides them with the metabolic flexibility to adapt to environmental conditions where large and variable amounts of choline are beneficial for survival [PMID 11461929]. Pathway information: The first step in choline biosynthesis is the direct decarboxylation of serine to ethanolamine [PMID 11461929], which is catalyzed by a serine decarboxylase unique to plants [PMID 14634155]. Ethanolamine is widely recognized as the entrance compound to choline biosynthesis. The synthesis of choline from ethanolamine may take place at three parallel pathways, where three consecutive N-methylation steps are carried out either on free bases, phospho-bases, or phosphatidyl-bases [PMID 11481443]. Although choline biosynthesis accommodates different pathways in plants, most of them share the enzymatic step forming phosphoethanolamine. The N-methylation, catalyzed by the phosphoethanolamine N-methyltransferase (PEAMT), is considered to be the committing step exerting a major control over flux throughout the pathway. It has been demonstrated that the PEAMT of spinach catalyzes all three N-methylations necessary to yield phosphocholine. The confirmed intermediates of this pathway have been determined as monomethyl- and dimethylphosphoethanolamine [PMID 10799484]. However, Weretilnyk and coworkers [PMID 12228655] argued that the N-methylation of those three steps may be exercised by two different enzymes as they found a different behavior of the enzyme(s) in response to different light settings. The pathway displayed (methylation pathway) represents the main biosynthetic route as found in the chenopods family. The N-methylation may also occur species-specific on the free-base level or the phosphatidyl-base level as shown for soybean, castor bean and barley. Consequently, it has been assumed that the reactions embedded in the nucleotide and methylation pathways may be two characteristics of one overall phosphoaminoalcohol pathway for the formation of phosphatidylcholine in plants. The further metabolic fate of phosphocholine is also species-specific. Phosphocholine can either be directly dephosphorylated to release choline as observed in spinach [PMID 12232019] or incorporated into phosphatidylcholine with the subsequent release of choline, as in tobacco [PMID 10806254]. It has also been suggested that the hydrolization of sinapine yielding sinapic acid and cholin (sinapate ester biosynthesis) may contribute to the content of free choline in plants. The biosynthesis of choline appears to be regulated by a feedback response of phosphocholine inhibiting its own synthesis by decreasing N-methyltransferase (PEAMT) activities involved in the pathway [PMID 10799484]. Pre-growth of carrot and soybean suspension cells as well as Lemna paucicostata in choline enriched culture medium caused a significant decrease of methylated derivatives of phosphoethanolamine. In contrast, the activity of PEAMT was considerably increased when plants were exposed to salt stress [PMID 10799484] [PMID 12232019], which is consistent with the high demand for choline as osmoprotectant precursor in such plants.
